Cell wall organisation > cellulose > cellulose synthase complex (CSC) > microtubule-dependent CSC insertion
Dioscorea dumetorum, MapMan bin assignment (PLAZA 5.0)

Identifier: 21.1.1.4
Parent bin: Cell wall organisation > cellulose > cellulose synthase complex (CSC)
Child terms with annotated genes: Cell wall organisation > cellulose > cellulose synthase complex (CSC) > microtubule-dependent CSC insertion > microtubule-interacting protein (CC) (1); Cell wall organisation > cellulose > cellulose synthase complex (CSC) > microtubule-dependent CSC insertion > regulatory protein (CSI) (4); Cell wall organisation > cellulose > cellulose synthase complex (CSC) > microtubule-dependent CSC insertion > regulatory protein (CMU) (5); Cell wall organisation > cellulose > cellulose synthase complex (CSC) > microtubule-dependent CSC insertion > matrix polysaccharide-trafficking kinesin (FRA) (3)

Cell wall organisation > cellulose > cellulose synthase complex (CSC) > microtubule-dependent CSC insertion > microtubule-interacting protein (CC) (1):
- DDU739G0520

Cell wall organisation > cellulose > cellulose synthase complex (CSC) > microtubule-dependent CSC insertion > regulatory protein (CSI) (4):
DDU274G0458, DDU270G0004, DDU556G1391, DDU498G0018

Cell wall organisation > cellulose > cellulose synthase complex (CSC) > microtubule-dependent CSC insertion > regulatory protein (CMU) (5):
- DDU512G0055
- DDU556G0132
- DDU556G0224
- DDU727G0020
- DDU728G0007

Cell wall organisation > cellulose > cellulose synthase complex (CSC) > microtubule-dependent CSC insertion > matrix polysaccharide-trafficking kinesin (FRA) (3):
- DDU430G0109
- DDU775G0080
- DDU911G0046
